Organism: Brassica oleracea
Source: PlantRegMap
Method: promoter motif matches that lie in conserved elements or pass the FunTFBS conservation filter

Targets with a functional binding site (FunTFBS) (31):
LOC106332081, LOC106337010, LOC106330848, LOC106303521, LOC106300266, LOC106316190, LOC106328258, LOC106307961, LOC106318519, LOC106340112, LOC106315670, LOC106305822, LOC106322926, LOC106342365, LOC106344390, LOC106320084, LOC106332941, LOC106317695, LOC106297914, LOC106303771, LOC106339536, LOC106324189, LOC106304274, LOC106310282, LOC106327560,
LOC106317163, LOC106327575, LOC106310878, LOC106325786, LOC106317715, LOC106304665

Targets with a motif in a conserved element (191):
LOC106319258, LOC106343760, LOC106343999, LOC106312418, LOC106326475, LOC106336197, LOC106294688, LOC106321975, LOC106312415, LOC106342362, LOC106298660, LOC106326959, LOC106336316, LOC106334566, nad4, LOC106310557, LOC106301657, LOC106329059, LOC106336411, LOC106328605, LOC106327105, LOC106306945, LOC106321012, LOC106300459, LOC106337161,
LOC106297080, LOC106301756, LOC106321425, LOC106295726, LOC106300855, LOC106309906, LOC106306513, LOC106297083, LOC106318408, LOC106294766, LOC106292690, LOC106307908, LOC106309517, LOC106307546, LOC106325534, LOC106333828, LOC106294589, LOC106312083, LOC106300081, LOC106293060, LOC106307630, LOC106328029, LOC106331094, LOC106307604, LOC106312933,
LOC106306060, LOC106318389, LOC106339467, LOC106312457, LOC106323408, LOC106304831, LOC106317895, LOC106342573, LOC106310947, LOC106300164, LOC106331579, LOC106317654, LOC106292581, LOC106344923, LOC106344294, LOC106319513, LOC106316521, LOC106317409, LOC106310959, LOC106314117, LOC106331310, LOC106311949, LOC106327017, LOC106330026, LOC106295895,
LOC106310902, LOC106309480, LOC106309540, LOC106327207, LOC106344161, TRNAT-CGU, LOC106329043, LOC106312517, LOC106315078, LOC106313394, LOC106296168, LOC106309651, LOC106312394, LOC106339925, LOC106331534, LOC106335466, LOC106310842, LOC106319013, LOC106300716, LOC106324337, LOC106297152, LOC106292827, LOC106299226, LOC106301136, LOC106295266,
LOC106295376, TRNAA-AGC, LOC106327726, LOC106312829, LOC106334984, LOC106312034, LOC106327646, LOC106312802, LOC106302138, LOC106316968, LOC106342358, LOC106299561, LOC106300791, LOC106328358, LOC106323178, LOC106315947, LOC106319391, LOC106327100, LOC106303279, LOC106308262, LOC106294611, LOC106295869, LOC106341514, LOC106335673, LOC106336751,
LOC106333739, LOC106297140, LOC106307700, LOC106326482, LOC106319418, LOC106331933, LOC106329298, LOC106342860, LOC106305899, LOC106307068, LOC106324523, LOC106301629, LOC106320455, LOC106298550, LOC106317074, LOC106342882, LOC106298935, LOC106293133, LOC106330200, LOC106339747, LOC106312518, LOC106300058, LOC106318738, LOC106299834, LOC106342383,
LOC106296566, LOC106300076, LOC106329049, LOC106334508, LOC106311199, LOC106339957, LOC106317893, LOC106306166, LOC106326083, LOC106300165, LOC106310400, LOC106343556, LOC106307477, LOC106322874, LOC106312049, TRNAP-UGG, nad4L, LOC106328041, TRNAL-UAG, LOC106318830, LOC106316917, LOC106306429, LOC106333037, LOC106335919, LOC106328093,
LOC106319292, LOC106331389, LOC106303663, orf125, LOC106317925, LOC106326594, TRNAQ-UUG, LOC106322542, LOC106300795, LOC106313406, LOC106295223, LOC106319025, LOC106326331, LOC106317926, LOC106293430, LOC106336870

Regulon: LOC106339785 targets
Product: transcription factor RF2b-like
